Organism: Methanocaldococcus lauensis. Proteins placed by automatic annotation (unreviewed entries).

Member: S-methyl-5'-thioinosine phosphorylase (EC 2.4.2.44). Genes: MLAUSG7_0815 (A0A8D6PRM2)
  S-methyl-5'-thioinosine + phosphate = 5-(methylsulfanyl)-alpha-D-ribose 1-phosphate + hypoxanthine [RHEA:30643]

Pathway: purine nucleoside salvage (purine metabolism) in Methanocaldococcus lauensis.
